# Oxidative phosphorylation - Oceanobacillus sp. 143
KEGG pathway ocb00190
Organism: Oceanobacillus sp. 143 (Prokaryotes > Bacteria > Bacillati > Bacillota)
Derived from the reference map by orthology, which does not show that the pathway is active here.
Class: Metabolism > Energy metabolism

## Reactions
* Succinate + Quinone => Fumarate + Hydroquinone. Quinone + Succinate <=> Hydroquinone + Fumarate (R02164, EC 1.3.5.1). Catalysed by succinate dehydrogenase iron-sulfur subunit: sdhB (CV093_12850); succinate dehydrogenase cytochrome b subunit: CV093_12860.

## Other genes on the map
* CV093_03875: protoheme IX farnesyltransferase [K02257; EC 2.5.1.141]
* qoxD (CV093_08305): cytochrome aa3 quinol oxidase subunit IV [K02829; EC 7.1.1.5]
* qoxB (CV093_08315): cytochrome aa3 quinol oxidase subunit I [K02827; EC 7.1.1.5]
* CV093_09030: cytochrome (ubi)quinol oxidase subunit III [K02276; EC 7.1.1.9]
* ctaF (CV093_09035): cytochrome c oxidase subunit IVB [K02277; EC 7.1.1.9]
* CV093_11120: cytochrome b6 [K03887; EC 7.1.1.8]
* CV093_11125: Rieske 2Fe-2S domain-containing protein [K03886; EC 7.1.1.8]
* ppaX (CV093_14960): pyrophosphatase PpaX [K06019; EC 3.6.1.1]
* CV093_16160: cytochrome [K02275; EC 7.1.1.9]
* CV093_18935: F0F1 ATP synthase subunit epsilon [K02114]
* atpD (CV093_18940): F0F1 ATP synthase subunit beta [K02112; EC 7.1.2.2, 7.2.2.1]
* CV093_18945: F0F1 ATP synthase subunit gamma [K02115]
* CV093_18955: F0F1 ATP synthase subunit delta [K02113]
* atpE (CV093_18965): F0F1 ATP synthase subunit [K02110]
* atpB (CV093_18970): F0F1 ATP synthase subunit [K02108]

## Compounds on the reference map, across all species
H2O; ATP; NAD+; NADH; Oxygen; ADP; Orthophosphate; Diphosphate; Succinate; H+; Fumarate; Triphosphate
